Cholesterol metabolism in Eggerthella lenta AB8n2
Subsystem of AGORA2 Eggerthella lenta AB8n2, a genome-scale metabolic model of Eggerthella lenta AB8n2, version 2.01. It holds 5 reactions and 6 genes.

1. Dimethylallyltranstransferase, EC 2.5.1.1
   Dimethylallyl diphosphate + Isopentenyl diphosphate -> Geranyl diphosphate + Diphosphate  (cytosol)

2. Geranyltranstransferase, EC 2.5.1.10
   Geranyl diphosphate + Isopentenyl diphosphate -> Farnesyl diphosphate + Diphosphate  (cytosol)

3. farnesyl-diphosphate:farnesyl-diphosphate farnesyltransferase (4,4-diapophytoene forming)
   2 Farnesyl diphosphate -> Dehydrosqualene + 2 Diphosphate  (cytosol)
   Genes: Eggerthella_lenta_AB8n2.CDS.1468_CDS or Eggerthella_lenta_AB8n2.CDS.1468

4. Farnesyltranstransferase, EC 2.5.1.29
   Farnesyl diphosphate + Isopentenyl diphosphate -> 2-trans,6-trans,10-trans-geranylgeranyl diphosphate(3-) + Diphosphate  (cytosol)
   Genes: Eggerthella_lenta_AB8n2.CDS.1051 or Eggerthella_lenta_AB8n2.CDS.1051_CDS

5. Farnesyltranstransferase (Trans, Trans, Cis-Geranylgeranyl Diphosphate-Generating), EC 2.5.1.-
   Farnesyl diphosphate + Isopentenyl diphosphate -> Diphosphate + trans,trans,cis-Geranylgeranyl diphosphate  (cytosol)
   Genes: Eggerthella_lenta_AB8n2.CDS.2467 or Eggerthella_lenta_AB8n2.CDS.2467_CDS